Organism: Hungatella hathewayi WAL-18680. Proteins placed by automatic annotation (unreviewed entries).

Member: protein-tyrosine-phosphatase (EC 3.1.3.48). Genes: HMPREF9473_02349 (G5IFS1)
  O-phospho-L-tyrosyl-[protein] + H2O = L-tyrosyl-[protein] + phosphate [RHEA:10684]

Pathway: capsule polysaccharide biosynthesis (capsule biogenesis) in Hungatella hathewayi WAL-18680.
